AGORA2 Enterococcus faecalis ERR2221251: genome-scale metabolic model of Enterococcus faecalis ERR2221251 (version 2.01)
AGORA2 reconstructs the metabolism of human-associated microbes: drafts from KBase/ModelSEED refined with the DEMETER pipeline (Heinken et al. 2023, PMID 36658342).

The model has 1181 reactions, 1024 metabolites and 714 genes. Metabolites by compartment: cytosol 873, extracellular space 151.

Subsystems (reactions, genes):
- Exchange/demand reaction: 166, 125
- Transport, extracellular: 160, 162
- Glycerophospholipid metabolism: 151, 23
- Fatty acid synthesis: 109, 6
- Nucleotide interconversion: 62, 31
- Cell wall biosynthesis: 57, 32
- Glycolysis/gluconeogenesis: 30, 34
- Pentose phosphate pathway: 25, 19
- Ubiquinone and other terpenoid-quinone biosynthesis: 24, 6
- Pyrimidine synthesis: 23, 17
- Folate metabolism: 21, 10
- Peptide metabolism: 18, 2
- Valine, leucine, and isoleucine metabolism: 17, 8
- Pyruvate metabolism: 17, 22
- Pyrimidine catabolism: 15, 11
- Arginine and proline metabolism: 14, 16
- Purine catabolism: 12, 13
- Aminosugar metabolism: 12, 18
- Methionine and cysteine metabolism: 12, 14
- Terpenoid backbone biosynthesis: 12, 6
- Purine synthesis: 11, 13
- Reactions with no subsystem: 11, 11
- Fructose and mannose metabolism: 11, 10
- NAD metabolism: 11, 10
- Vitamin B12 metabolism: 10, 0
- Glycine, serine, alanine, and threonine metabolism: 10, 8
- Starch and sucrose metabolism: 10, 10
- Inositol phosphate metabolism: 9, 6
- Lysine metabolism: 8, 4
- CoA synthesis: 8, 10
- Phenylalanine metabolism: 8, 8
- Citric acid cycle: 7, 5
- Heme synthesis: 7, 2
- Galactose metabolism: 7, 13
- Thiamine metabolism: 7, 7
- Pentose and glucuronate interconversions: 6, 7
- Urea cycle: 6, 5
- Alanine and aspartate metabolism: 5, 5
- Squalene and cholesterol synthesis: 5, 5
- Vitamin B2 metabolism: 5, 7
- Glutamate metabolism: 5, 5
- Propanoate metabolism: 4, 4
- Nucleotide salvage pathway: 4, 4
- Glutathione metabolism: 4, 4
- Cholesterol metabolism: 4, 5
- Tyrosine metabolism: 4, 3
- Vitamin B6 metabolism: 3, 3
- Fatty acid oxidation: 3, 5
- Butanoate metabolism: 3, 2
- Plant polysaccharide degradation: 3, 0
- Glyoxylate and dicarboxylate metabolism: 3, 2
- ROS detoxification: 3, 3
- Nucleotide sugar metabolism: 2, 3
- tRNA Charging: 2, 1
- Unassigned: 2, 5
- Benzoate degradation: 1, 1
- Aminobenzoate degradation: 1, 1
- Ascorbate and aldarate metabolism: 1, 1
- Biotin metabolism: 1, 3
- Tetrahydrobiopterin metabolism: 1, 1
- Miscellaneous: 1, 0
- Biosynthesis of siderophore group nonribosomal peptides: 1, 1
- Oxidative phosphorylation: 1, 1
- Lipoate metabolism: 1, 2
- Selenoamino acid metabolism: 1, 1
- Lipopolysaccharide biosynthesis: 1, 1
- Others: 1, 1
- Sulfur metabolism: 1, 2